A KEGG organism pathway
Organism: Callithrix jacchus (white-tufted-ear marmoset) (Eukaryotes > Animals > Mammals > Primates)
Projected from a reference pathway through KEGG orthologs, so not all of it need apply to this organism.

Genes:
  CD4 (100385000): T-cell surface glycoprotein CD4 precursor [K06454]
  CAJA-DRA (100385427): HLA class II histocompatibility antigen, DR alpha chain precursor [K06752]
  IL6R (100385661): interleukin-6 receptor subunit alpha precursor [K05055]
  ITGB3 (100386042): integrin beta-3 isoform X1 [K06493]
  CSF1 (100386071): macrophage colony-stimulating factor 1 [K05453]
  CAJA-DRB1 (100386155): HLA class II histocompatibility antigen, DRB1-13 beta chain-like precursor [K06752]
  CD59 (100386445): CD59 glycoprotein [K04008]
  ITGA5 (100386674): integrin alpha-5 [K06484]
  ITGA3 (100386753): integrin alpha-3 isoform X1 [K06482]
  100386865: MHC class II antigen [K06752]
  100387227: MHC class II antigen [K06752]
  CD36 (100387385): platelet glycoprotein 4 [K06259]
  MME (100387438): neprilysin isoform X1 [K01389; EC 3.4.24.11]
  CD8A (100387674): T-cell surface glycoprotein CD8 alpha chain [K06458]
  IL7 (100387798): interleukin-7 [K05431]
  CD38 (100387937): ADP-ribosyl cyclase/cyclic ADP-ribose hydrolase 1 [K01242; EC 3.2.2.6, 2.4.99.20]
  ITGA4 (100389291): integrin alpha-4 isoform X1 [K06483]
  ITGAM (100389341): integrin alpha-M isoform X1 [K06461]
  EPOR (100389634): erythropoietin receptor isoform X1 [K05079]
  IL11 (100390490): interleukin-11 [K05417]
  CD44 (100390910): CD44 antigen isoform X17 [K06256]
  CD1C (100392273): T-cell surface glycoprotein CD1c [K06448]
  CSF3R (100393434): granulocyte colony-stimulating factor receptor isoform X1 [K05061]
  IL6 (100393440): interleukin-6 precursor [K05405]
  CD1D (100393492): antigen-presenting glycoprotein CD1d isoform X1 [K06448]
  IL1R2 (100393582): LOW QUALITY PROTEIN: interleukin-1 receptor type 2 [K04387]
  FCGR1A (100393738): high affinity immunoglobulin gamma Fc receptor I isoform X2 [K06498]
  GP1BA (100393767): platelet glycoprotein Ib alpha chain [K06261]
  CD1B (100393854): T-cell surface glycoprotein CD1b [K06448]
  IL1R1 (100393945): interleukin-1 receptor type 1 isoform X1 [K04386]
  CD1E (100394213): T-cell surface glycoprotein CD1 [K06448]
  EPO (100394313): erythropoietin [K05437]
  CD37 (100394586): leukocyte antigen CD37 isoform X1 [K06475]
  CD2 (100395235): T-cell surface antigen CD2 precursor [K06449]
  CD55 (100396134): complement decay-accelerating factor isoform X3 [K04006]
  100396420: T-cell surface glycoprotein CD1 [K06448]
  100396861: complement receptor type 1 isoform X1 [K04011]
  CD9 (100397045): CD9 antigen [K06460]
  TNF (100397484): tumor necrosis factor [K03156]
  CD34 (100397598): hematopoietic progenitor cell antigen CD34 precursor [K06474]
  IL7R (100397720): interleukin-7 receptor subunit alpha isoform X1 [K05072]
  100397732: MHC class II antigen [K06752]
  DNTT (100397804): DNA nucleotidylexotransferase isoform X1 [K00977; EC 2.7.7.31]
  GP9 (100398063): platelet glycoprotein IX [K06263]
  100398240: T-cell surface glycoprotein CD1 [K06448]
  CD19 (100402637): B-lymphocyte antigen CD19 precursor [K06465]
  ITGA6 (100403557): integrin alpha-6 isoform X7 [K06485]
  ITGA2 (100403636): integrin alpha-2 isoform X1 [K06481]
  MS4A1 (100403725): B-lymphocyte antigen CD20 [K06466]
  CD3E (100403944): T-cell surface glycoprotein CD3 epsilon chain precursor [K06451]
  CD24 (100404018): signal transducer CD24 isoform X1 [K06469]
  CD7 (100404041): uncharacterized protein CD7 isoform X1 [K06457]
  CD3D (100404313): T-cell surface glycoprotein CD3 delta chain isoform X2 [K06450]
  ITGA1 (100404358): integrin alpha-1 isoform X1 [K06480]
  CD3G (100404679): T-cell surface glycoprotein CD3 gamma chain [K06452]
  100405222: MHC class II antigen [K06752]
  IL3RA (100405472): interleukin-3 receptor subunit alpha isoform X1 [K04737]
  100405713: CD33 antigen [K06473]
  CSF1R (100406047): macrophage colony-stimulating factor 1 receptor isoform X1 [K05090; EC 2.7.10.1]
  100406082: CD33 antigen [K06473]
  ANPEP (100406342): aminopeptidase N [K11140; EC 3.4.11.2]
  IL1A (100406401): interleukin-1 alpha [K04383]
  IL4 (100406536): interleukin-4 precursor [K05430]
  IL1B (100406769): interleukin-1 beta isoform X1 [K04519]
  TFRC (100407510): transferrin receptor protein 1 [K06503]
  IL5 (100407630): interleukin-5 precursor [K05428]
  CAJA-DMA (100407771): HLA class II histocompatibility antigen, DM alpha chain [K06752]
  IL9R (100408034): interleukin-9 receptor [K05073]
  CAJA-DOA (100408132): HLA class II histocompatibility antigen, DO alpha chain [K06752]
  CAJA-DPB1 (100408503): HLA class II histocompatibility antigen, DP beta 1 chain isoform X3 [K06752]
  CSF3 (100408545): LOW QUALITY PROTEIN: granulocyte colony-stimulating factor [K05423]
  ITGA2B (100408748): integrin alpha-IIb [K06476]
  FCER2 (100409349): low affinity immunoglobulin epsilon Fc receptor isoform X1 [K06468]
  CSF2 (100410164): granulocyte-macrophage colony-stimulating factor [K05427]
  KITLG (100410844): kit ligand isoform X1 [K05461]
  FLT3LG (100411269): fms-related tyrosine kinase 3 ligand isoform X11 [K05454]
  100411388: MHC class II antigen [K06752]
  KIT (100411615): mast/stem cell growth factor receptor Kit precursor [K05091; EC 2.7.10.1]
  CSF3 (100411779): LOW QUALITY PROTEIN: granulocyte colony-stimulating factor [K05423]
  100411874: CD33 antigen [K06473]
  IL2RA (100412016): interleukin-2 receptor subunit alpha precursor [K05068]
  IL4R (100412639): interleukin-4 receptor subunit alpha precursor [K05071]
  CAJA-DMB (100412691): HLA class II histocompatibility antigen, DM beta chain isoform X1 [K06752]
  FLT3 (100413316): receptor-type tyrosine-protein kinase FLT3 isoform X1 [K05092; EC 2.7.10.1]
  CAJA-DPA1 (100413648): HLA class II histocompatibility antigen, DP alpha 1 chain [K06752]
  CSF2RA (100413917): granulocyte-macrophage colony-stimulating factor receptor subunit alpha isoform X1 [K05066]
  CD8B (100413968): T-cell surface glycoprotein CD8 beta chain [K06459]
  IL5RA (100414222): interleukin-5 receptor subunit alpha precursor [K05067]
  GYPA (100894608): glycophorin-A isoform X1 [K06575]
  CD22 (100894712): B-cell receptor CD22 isoform X1 [K06467]
  IL11RA (100894787): interleukin-11 receptor subunit alpha isoform X1 [K05056]
  CD14 (100895453): monocyte differentiation antigen CD14 [K04391]
  GP5 (100896512): platelet glycoprotein V [K06260]
  103790554: kit ligand-like [K05461]
  CR1 (103790668): complement receptor type 1 [K04011]
  LOC103793556 (103793556): immunoglobulin heavy variable 1-18 [K06856]
  THPO (103795045): LOW QUALITY PROTEIN: thrombopoietin [K06854]
  CD5 (103796343): T-cell surface glycoprotein CD5 [K06455]
  CR2 (108587696): complement receptor type 2 isoform X2 [K04012]
  118150650: granulocyte-macrophage colony-stimulating factor receptor alpha [K05066]
  IL3RA (118150911): interleukin-3 receptor subunit alpha isoform X1 [K04737]
  128931734: MHC class II antigen [K06752]

Name of this pathway: Hematopoietic cell lineage - Callithrix jacchus (white-tufted-ear marmoset)
KEGG pathway cjc04640
Class: Organismal Systems > Immune system

Blood-cell development progresses from a hematopoietic stem cell (HSC), which can undergo either self-renewal or differentiation into a multilineage committed progenitor cell: a common lymphoid progenitor (CLP) or a common myeloid progenitor (CMP). A CLP gives rise to the lymphoid lineage of white blood cells or leukocytes-the natural killer (NK) cells and the T and B lymphocytes. A CMP gives rise to the myeloid lineage, which comprises the rest of the leukocytes, the erythrocytes (red blood cells), and the megakaryocytes that produce platelets important in blood clotting. Cells undergoing these differentiation process express a stage- and lineage-specific set of surface markers. Therefore cellular stages are identified by the specific expression patterns of these genes.
